16bestgem Saccharina latissima FEMALE, a genome-scale metabolic model of Saccharina latissima: subsystems with one or two reactions (part 5 of 12)

- dTDP-α-D-glucose → dTDP-4-dehydro-6-deoxy-α-D-glucopyranose + H2O in the cytosol. dTDPglucose 4,6-hydro-lyase, encoded by (S_latissima_F_contig653_14322_1 and S_latissima_F_contig594_13709_1) or (S_latissima_F_contig718_15054_1) or (S_latissima_F_contig198_5819_1) or (S_latissima_F_contig253_7941_1) or (S_latissima_F_contig594_13709_1).
Subsystem: dTDP-N-acetylviosamine biosynthesis

- dUTP + H2O → H+ + dUMP + diphosphate in the cytosol. nucleotide diphosphatase, encoded by (S_latissima_F_contig24_7511_1) or (S_latissima_F_contig1517_3632_1 and S_latissima_F_contig1517_3631_1 and S_latissima_F_contig2549_7982_1) or (S_latissima_F_contig254_7971_1) or (S_latissima_F_contig347_10237_1) or (S_latissima_F_contig1962_5748_1) or (S_latissima_F_contig89_16726_1) or (S_latissima_F_contig445_11836_1) or (S_latissima_F_contig1962_5749_1 and S_latissima_F_contig1962_5750_1) or (S_latissima_F_contig1126_1052_1) or (S_latissima_F_contig395_11032_1) or (S_latissima_F_contig157_3930_1) or (S_latissima_F_contig396_11047_1) or (S_latissima_F_contig390_10947_1) or (S_latissima_F_contig139_2875_1) or (S_latissima_F_contig6_13759_1) or (S_latissima_F_contig512_12787_1) or (S_latissima_F_contig3130_9576_1) or (S_latissima_F_contig1730_4752_1) or (S_latissima_F_contig1039_355_1) or (S_latissima_F_contig253_7935_1) or (S_latissima_F_contig1962_5749_1) or (S_latissima_F_contig1517_3631_1).
Subsystem: pyrimidine deoxyribonucleotides dephosphorylation

- H+ + pyruvate + D-glyceraldehyde 3-phosphate → 1-deoxy-D-xylulose 5-phosphate + CO2 in the cytosol. 1-Deoxy-D-xylulose-5-phosphate pyruvate-lyase (carboxylating), encoded by (S_latissima_F_contig10_29_1) or (S_latissima_F_contig281_8748_1).
- 1-deoxy-D-xylulose 5-phosphate + 2-iminoacetate + a thiocarboxylated-[ThiS sulfur-carrier protein] → 2-[(2R,5Z)-2-carboxy-4-methylthiazol-5(2H)-ylidene]ethyl phosphate + 2 H2O + a [ThiS sulfur-carrier protein] in the cytosol. thiazole synthase, encoded by S_latissima_F_contig3953_11042_1 and S_latissima_F_contig4550_12020_1.
Subsystem: thiazole component of thiamine diphosphate biosynthesis II

- a (3Z)-alk-3-enoyl-CoA ⇌ a (2E)-2-enoyl-CoA in the cytosol. Acetylene-allene isomerase, encoded by (S_latissima_F_contig81_15952_1) or (S_latissima_F_contig6_13771_1).
Subsystem: fatty acid beta-oxidation III (unsaturated, odd number)

- a (2E)-2-enoyl-CoA + H2O → a 2,3,4-saturated (3S)-3-hydroxyacyl-CoA in the cytosol. enoyl-CoA hydratase, encoded by (S_latissima_F_contig182_5130_1) or (S_latissima_F_contig337_10066_1) or (S_latissima_F_contig2238_6889_1) or (S_latissima_F_contig6_13771_1) or (S_latissima_F_contig182_5129_1 and S_latissima_F_contig182_5130_1) or (S_latissima_F_contig12_1552_1) or (S_latissima_F_contig1066_553_1) or (S_latissima_F_contig1454_3317_1) or (S_latissima_F_contig464_12116_1) or (S_latissima_F_contig1025_221_1) or (S_latissima_F_contig273_8521_1) or (S_latissima_F_contig1066_553_1 and S_latissima_F_contig337_10066_1).
Subsystem: unsaturated, even numbered fatty acid beta-oxidation

- CoA + an apo-[EntB aryl-carrier protein] → a holo-[EntB aryl-carrier protein] + adenosine 3',5'-bisphosphate + H+ in the cytosol. ENTDB-RXN, encoded by S_latissima_F_contig49_12381_1.
- an apo-[EntF L-seryl-carrier protein] + CoA → a holo-[EntF L-seryl-carrier protein] + adenosine 3',5'-bisphosphate + H+ in the cytosol. RXN-15889, encoded by S_latissima_F_contig49_12381_1.
Subsystem: enterobactin biosynthesis

- 17β-estradiol + NADP+ ⇌ estrone + NADPH + H+ in the cytosol. estradiol 17-beta-dehydrogenase, encoded by (S_latissima_F_contig451_11947_1 and S_latissima_F_contig451_11946_1 and S_latissima_F_contig1837_5224_1 and S_latissima_F_contig1837_5225_1 and S_latissima_F_contig451_11942_1 and S_latissima_F_contig451_11943_1) or (S_latissima_F_contig270_8432_1) or (S_latissima_F_contig94_17151_1).
Subsystem: estradiol biosynthesis I (via estrone)

- long chain polyphosphate + H2O → long chain polyphosphate + phosphate in the cytosol. Polyphosphate phosphohydrolase, encoded by (S_latissima_F_contig1586_4011_1) or (S_latissima_F_contig602_13845_1).
- ATP + long chain polyphosphate ⇌ ADP + long chain polyphosphate in the cytosol. polyphosphate kinase, encoded by S_latissima_F_contig335_10032_1.
Subsystem: polyphosphate metabolism

- ATP + riboflavin → FMN + ADP + H+ in the cytosol. ATP:riboflavin 5'-phosphotransferase, encoded by (S_latissima_F_contig325_9837_1) or (S_latissima_F_contig52_12886_1).
- FMN + ATP + H+ ⇌ FAD + diphosphate in the cytosol. ATP:FMN adenylyltransferase, encoded by (S_latissima_F_contig2527_7926_1) or (S_latissima_F_contig325_9837_1) or (S_latissima_F_contig164_4302_1) or (S_latissima_F_contig52_12886_1) or (S_latissima_F_contig164_4302_1 and S_latissima_F_contig2527_7926_1).
Subsystem: flavin biosynthesis IV (mammalian)

- (2E,6E)-farnesyl diphosphate + 3-methylbut-3-en-1-yl diphosphate → geranylgeranyl diphosphate + diphosphate in the cytosol. farnesyltranstransferase, encoded by (S_latissima_F_contig275_8566_1) or (S_latissima_F_contig14_2946_1) or (S_latissima_F_contig514_12805_1) or (S_latissima_F_contig188_5361_1) or (S_latissima_F_contig261_8171_1) or (S_latissima_F_contig2191_6718_1) or (S_latissima_F_contig1816_5121_1) or (S_latissima_F_contig2034_6129_1).
Subsystem: fusicoccin A biosynthesis

- (2E,6E)-farnesyl diphosphate + 3-methylbut-3-en-1-yl diphosphate → geranylgeranyl diphosphate + diphosphate in the cytosol. farnesyltranstransferase, encoded by (S_latissima_F_contig275_8566_1) or (S_latissima_F_contig14_2946_1) or (S_latissima_F_contig514_12805_1) or (S_latissima_F_contig188_5361_1) or (S_latissima_F_contig261_8171_1) or (S_latissima_F_contig2191_6718_1) or (S_latissima_F_contig1816_5121_1) or (S_latissima_F_contig2034_6129_1).
Subsystem: ophiobolin F biosynthesis

- geranyl diphosphate + 3-methylbut-3-en-1-yl diphosphate → (2E,6E)-farnesyl diphosphate + diphosphate in the cytosol. Geranyl-diphosphate:isopentenyl-diphosphate geranyltrans-transferase, encoded by (S_latissima_F_contig2191_6718_1) or (S_latissima_F_contig1816_5121_1) or (S_latissima_F_contig514_12805_1).
- (2E,6E)-farnesyl diphosphate + 3-methylbut-3-en-1-yl diphosphate → geranylgeranyl diphosphate + diphosphate in the cytosol. farnesyltranstransferase, encoded by (S_latissima_F_contig275_8566_1) or (S_latissima_F_contig14_2946_1) or (S_latissima_F_contig514_12805_1) or (S_latissima_F_contig188_5361_1) or (S_latissima_F_contig261_8171_1) or (S_latissima_F_contig2191_6718_1) or (S_latissima_F_contig1816_5121_1) or (S_latissima_F_contig2034_6129_1).
Subsystem: methyl phomopsenoate biosynthesis

- (2E,6E)-farnesyl diphosphate + 3-methylbut-3-en-1-yl diphosphate → geranylgeranyl diphosphate + diphosphate in the cytosol. farnesyltranstransferase, encoded by (S_latissima_F_contig275_8566_1) or (S_latissima_F_contig14_2946_1) or (S_latissima_F_contig514_12805_1) or (S_latissima_F_contig188_5361_1) or (S_latissima_F_contig261_8171_1) or (S_latissima_F_contig2191_6718_1) or (S_latissima_F_contig1816_5121_1) or (S_latissima_F_contig2034_6129_1).
Subsystem: geranylgeranyl diphosphate biosynthesis

- (2E,6E)-farnesyl diphosphate + 3-methylbut-3-en-1-yl diphosphate → geranylgeranyl diphosphate + diphosphate in the cytosol. farnesyltranstransferase, encoded by (S_latissima_F_contig275_8566_1) or (S_latissima_F_contig14_2946_1) or (S_latissima_F_contig514_12805_1) or (S_latissima_F_contig188_5361_1) or (S_latissima_F_contig261_8171_1) or (S_latissima_F_contig2191_6718_1) or (S_latissima_F_contig1816_5121_1) or (S_latissima_F_contig2034_6129_1).
Subsystem: brassicicene C biosynthesis

- (2E,6E)-farnesyl diphosphate + 3-methylbut-3-en-1-yl diphosphate → geranylgeranyl diphosphate + diphosphate in the cytosol. farnesyltranstransferase, encoded by (S_latissima_F_contig275_8566_1) or (S_latissima_F_contig14_2946_1) or (S_latissima_F_contig514_12805_1) or (S_latissima_F_contig188_5361_1) or (S_latissima_F_contig261_8171_1) or (S_latissima_F_contig2191_6718_1) or (S_latissima_F_contig1816_5121_1) or (S_latissima_F_contig2034_6129_1).
Subsystem: paspaline biosynthesis

- (2E,6E)-farnesyl diphosphate + 3-methylbut-3-en-1-yl diphosphate → geranylgeranyl diphosphate + diphosphate in the cytosol. farnesyltranstransferase, encoded by (S_latissima_F_contig275_8566_1) or (S_latissima_F_contig14_2946_1) or (S_latissima_F_contig514_12805_1) or (S_latissima_F_contig188_5361_1) or (S_latissima_F_contig261_8171_1) or (S_latissima_F_contig2191_6718_1) or (S_latissima_F_contig1816_5121_1) or (S_latissima_F_contig2034_6129_1).
Subsystem: plaunotol biosynthesis

- nitrite + 6 a reduced ferredoxin [iron-sulfur] cluster + 8 H+ → ammonium + 2 H2O + 6 an oxidized ferredoxin [iron-sulfur] cluster in the cytosol. ammonia:ferredoxin oxidoreductase, encoded by S_latissima_F_contig569_13440_1.
Subsystem: nitrate reduction VI (assimilatory)

- H+ + nitrate + NADH → nitrite + H2O + NAD+ in the cytosol. NADH:nitrate oxidoreductase, encoded by (S_latissima_F_contig2554_8023_1) or (S_latissima_F_contig1654_4372_1) or (S_latissima_F_contig43_11641_1).
- nitrite + 6 a reduced ferredoxin [iron-sulfur] cluster + 8 H+ → ammonium + 2 H2O + 6 an oxidized ferredoxin [iron-sulfur] cluster in the cytosol. ammonia:ferredoxin oxidoreductase, encoded by S_latissima_F_contig569_13440_1.
Subsystem: nitrate reduction II (assimilatory)

- 2 a siderophore-bound Fe(III) + NADH → 2 a siderophore-bound Fe(II) + NAD+ + H+ in the cytosol. NADH:Fe2+ oxidoreductase, encoded by (S_latissima_F_contig272_8485_1) or (S_latissima_F_contig257_8050_1 and S_latissima_F_contig1684_4505_1) or (S_latissima_F_contig1134_1121_1) or (S_latissima_F_contig1988_5864_1) or (S_latissima_F_contig1134_1122_1) or (S_latissima_F_contig257_8050_1 and S_latissima_F_contig1988_5864_1 and S_latissima_F_contig1684_4505_1) or (S_latissima_F_contig592_13680_1 and S_latissima_F_contig592_13678_1 and S_latissima_F_contig1002_51_1 and S_latissima_F_contig703_14879_1 and S_latissima_F_contig703_14878_1 and S_latissima_F_contig592_13679_1 and S_latissima_F_contig403_11177_1) or (S_latissima_F_contig257_8050_1) or (S_latissima_F_contig1684_4505_1).
- a siderophore-bound Fe(II) + H+ → a siderophore + Fe2+ in the cytosol. RXN-14960, no gene assigned.
Subsystem: iron reduction and absorption

- prenyl diphosphate + 3-methylbut-3-en-1-yl diphosphate → geranyl diphosphate + diphosphate in the cytosol. prenyltransferase, encoded by (S_latissima_F_contig447_11870_1) or (S_latissima_F_contig1017_165_1) or (S_latissima_F_contig514_12805_1) or (S_latissima_F_contig589_13635_1 and S_latissima_F_contig589_13636_1) or (S_latissima_F_contig378_10725_1) or (S_latissima_F_contig2034_6129_1) or (S_latissima_F_contig275_8566_1) or (S_latissima_F_contig188_5361_1) or (S_latissima_F_contig2191_6718_1) or (S_latissima_F_contig230_7153_1) or (S_latissima_F_contig261_8171_1) or (S_latissima_F_contig568_13421_1) or (S_latissima_F_contig1189_1469_1) or (S_latissima_F_contig158_3981_1) or (S_latissima_F_contig1816_5121_1) or (S_latissima_F_contig14_2946_1) or (S_latissima_F_contig239_7484_1) or (S_latissima_F_contig589_13635_1) or (S_latissima_F_contig2034_6129_1 and S_latissima_F_contig239_7484_1) or (S_latissima_F_contig68_14613_1) or (S_latissima_F_contig69_14705_1) or (S_latissima_F_contig15_3536_1) or (S_latissima_F_contig432_11691_1) or (S_latissima_F_contig441_11810_1) or (S_latissima_F_contig955_17282_1) or (S_latissima_F_contig246_7708_1) or (S_latissima_F_contig1189_1470_1) or (S_latissima_F_contig812_15984_1) or (S_latissima_F_contig585_13605_1) or (S_latissima_F_contig1189_1469_1 and S_latissima_F_contig1189_1470_1).
- geranyl diphosphate + 3-methylbut-3-en-1-yl diphosphate → (2E,6E)-farnesyl diphosphate + diphosphate in the cytosol. Geranyl-diphosphate:isopentenyl-diphosphate geranyltrans-transferase, encoded by (S_latissima_F_contig2191_6718_1) or (S_latissima_F_contig1816_5121_1) or (S_latissima_F_contig514_12805_1).
Subsystem: trans, trans-farnesyl diphosphate biosynthesis

- β-D-fructofuranose + ATP → H+ + β-D-fructofuranose 6-phosphate + ADP in the cytosol. ATP:D-fructose 6-phosphotransferase, encoded by (S_latissima_F_contig754_15381_1) or (S_latissima_F_contig249_7801_1) or (S_latissima_F_contig513_12802_1) or (S_latissima_F_contig108_668_1).
Subsystem: sucrose degradation I (sucrose phosphotransferase)

- β-D-fructofuranose + ATP → H+ + β-D-fructofuranose 6-phosphate + ADP in the cytosol. ATP:D-fructose 6-phosphotransferase, encoded by (S_latissima_F_contig754_15381_1) or (S_latissima_F_contig249_7801_1) or (S_latissima_F_contig513_12802_1) or (S_latissima_F_contig108_668_1).
Subsystem: sucrose degradation VII (sucrose 3-dehydrogenase)

- L-galactono-1,4-lactone + 2 an oxidized c-type cytochrome → L-ascorbate + 2 a reduced c-type cytochrome + 3 H+ in the cytosol. GLDHase, encoded by (S_latissima_F_contig456_12028_1 and S_latissima_F_contig456_12027_1 and S_latissima_F_contig388_10892_1) or (S_latissima_F_contig606_13892_1) or (S_latissima_F_contig388_10892_1) or (S_latissima_F_contig1178_1403_1) or (S_latissima_F_contig456_12028_1) or (S_latissima_F_contig456_12027_1).
- D-galactopyranuronate ⇌ aldehydo-D-galacturonate in the cytosol. RXN-14753, no gene assigned.
Subsystem: L-ascorbate biosynthesis VII (plants, D-galacturonate pathway)

- a lactotetraosylceramide + GDP-β-L-fucose → a III2-α-fucosyllactotetraosylceramide + GDP + H+ in the cytosol. GDP fucose-lactose fucosyltransferase, encoded by (S_latissima_F_contig988_17586_1) or (S_latissima_F_contig988_17587_1) or (S_latissima_F_contig988_17586_1 and S_latissima_F_contig988_17587_1).
Subsystem: lacto-series glycosphingolipids biosynthesis

- a homogalacturonan + H2O → a homogalacturonan + D-galactopyranuronate in the cytosol. Poly(1,4-alpha-D-galacturonate) galacturonohydrolase, encoded by S_latissima_F_contig1253_1925_1.
- D-galactopyranuronate ⇌ aldehydo-D-galacturonate in the cytosol. RXN-14753, no gene assigned.
Subsystem: pectin degradation II

- a 5,10-methenyltetrahydrofolate + H2O ⇌ an N10-formyltetrahydrofolate + H+ in the cytosol. 5,10-Methenyltetrahydrofolate 5-hydrolase(decyclizing), encoded by (S_latissima_F_contig464_12112_1) or (S_latissima_F_contig401_11154_1) or (S_latissima_F_contig176_4858_1) or (S_latissima_F_contig464_12112_1 and S_latissima_F_contig401_11154_1 and S_latissima_F_contig401_11155_1 and S_latissima_F_contig200_5989_1).
- an N10-formyltetrahydrofolate + N1-(5-phospho-β-D-ribosyl)glycinamide ⇌ a tetrahydrofolate + N2-formyl-N1-(5-phospho-β-D-ribosyl)glycinamide + H+ in the cytosol. 10-Formyltetrahydrofolate:5'-phosphoribosylglycinamide, encoded by S_latissima_F_contig379_10753_1.
Subsystem: tetrahydrofolate salvage from 5,10-methenyltetrahydrofolate

- GDP-α-D-mannose → GDP-4-dehydro-α-D-rhamnose + H2O in the cytosol. GDPmannose 4,6-hydro-lyase, encoded by (S_latissima_F_contig380_10808_1) or (S_latissima_F_contig2353_7358_1) or (S_latissima_F_contig2353_7358_1 and S_latissima_F_contig380_10808_1).
- NAD(P)H + H+ + GDP-4-dehydro-α-D-rhamnose → GDP-α-D-rhamnose + NAD(P)+ in the cytosol. GDP-4-dehydro-D-rhamnose reductase, encoded by S_latissima_F_contig1707_4660_1.
Subsystem: GDP-D-rhamnose biosynthesis

- GDP-α-D-mannose → GDP-4-dehydro-α-D-rhamnose + H2O in the cytosol. GDPmannose 4,6-hydro-lyase, encoded by (S_latissima_F_contig380_10808_1) or (S_latissima_F_contig2353_7358_1) or (S_latissima_F_contig2353_7358_1 and S_latissima_F_contig380_10808_1).
- GDP-4-dehydro-α-D-rhamnose + NAD(P)H + H+ → GDP-6-deoxy-α-D-talose + NAD(P)+ in the cytosol. GDP-4-dehydro-D-rhamnose reductase, encoded by S_latissima_F_contig1707_4660_1.
Subsystem: GDP-6-deoxy-D-talose biosynthesis

- GDP-α-D-mannose → GDP-4-dehydro-α-D-rhamnose + H2O in the cytosol. GDPmannose 4,6-hydro-lyase, encoded by (S_latissima_F_contig380_10808_1) or (S_latissima_F_contig2353_7358_1) or (S_latissima_F_contig2353_7358_1 and S_latissima_F_contig380_10808_1).
Subsystem: GDP-L-colitose biosynthesis

- GDP-α-D-mannose → GDP-4-dehydro-α-D-rhamnose + H2O in the cytosol. GDPmannose 4,6-hydro-lyase, encoded by (S_latissima_F_contig380_10808_1) or (S_latissima_F_contig2353_7358_1) or (S_latissima_F_contig2353_7358_1 and S_latissima_F_contig380_10808_1).
Subsystem: GDP-D-perosamine biosynthesis

- GDP-α-D-mannose → GDP-4-dehydro-α-D-rhamnose + H2O in the cytosol. GDPmannose 4,6-hydro-lyase, encoded by (S_latissima_F_contig380_10808_1) or (S_latissima_F_contig2353_7358_1) or (S_latissima_F_contig2353_7358_1 and S_latissima_F_contig380_10808_1).
Subsystem: GDP-mycosamine biosynthesis

- GDP-α-D-mannose → GDP-4-dehydro-α-D-rhamnose + H2O in the cytosol. GDPmannose 4,6-hydro-lyase, encoded by (S_latissima_F_contig380_10808_1) or (S_latissima_F_contig2353_7358_1) or (S_latissima_F_contig2353_7358_1 and S_latissima_F_contig380_10808_1).
Subsystem: GDP-L-fucose biosynthesis I (from GDP-D-mannose)

- GDP-α-D-mannose → GDP-4-dehydro-α-D-rhamnose + H2O in the cytosol. GDPmannose 4,6-hydro-lyase, encoded by (S_latissima_F_contig380_10808_1) or (S_latissima_F_contig2353_7358_1) or (S_latissima_F_contig2353_7358_1 and S_latissima_F_contig380_10808_1).
Subsystem: GDP-N-formyl-alpha-D-perosamine biosynthesis

- GDP-α-D-mannose → GDP-4-dehydro-α-D-rhamnose + H2O in the cytosol. GDPmannose 4,6-hydro-lyase, encoded by (S_latissima_F_contig380_10808_1) or (S_latissima_F_contig2353_7358_1) or (S_latissima_F_contig2353_7358_1 and S_latissima_F_contig380_10808_1).
Subsystem: PWY-8225

- UTP + α-D-glucopyranose 1-phosphate + H+ ⇌ UDP-α-D-glucose + diphosphate in the cytosol. UTP:alpha-D-glucose-1-phosphate uridylyltransferase, encoded by (S_latissima_F_contig594_13715_1) or (S_latissima_F_contig299_9182_1) or (S_latissima_F_contig693_14728_1) or (S_latissima_F_contig1920_5587_1) or (S_latissima_F_contig567_13413_1) or (S_latissima_F_contig1340_2533_1) or (S_latissima_F_contig299_9182_1 and S_latissima_F_contig693_14728_1) or (S_latissima_F_contig2399_7506_1) or (S_latissima_F_contig152_3642_1).
- α-D-glucopyranose 1-phosphate ⇌ D-glucopyranose 6-phosphate in the cytosol. alpha-D-Glucose 1-phosphate 1,6-phosphomutase, encoded by (S_latissima_F_contig567_13413_1) or (S_latissima_F_contig631_14132_1) or (S_latissima_F_contig85_16381_1) or (S_latissima_F_contig963_17401_1) or (S_latissima_F_contig42_11440_1).
Subsystem: UDP-alpha-D-glucose biosynthesis I

- D-glucopyranose + ATP → D-glucopyranose 6-phosphate + ADP + H+ in the cytosol. ATP:D-glucose 6-phosphotransferase, encoded by (S_latissima_F_contig617_13978_1) or (S_latissima_F_contig513_12802_1) or (S_latissima_F_contig508_12708_1) or (S_latissima_F_contig2_5917_1) or (S_latissima_F_contig754_15381_1) or (S_latissima_F_contig108_668_1).
Subsystem: trehalose degradation IV

- D-glucopyranose + ATP → D-glucopyranose 6-phosphate + ADP + H+ in the cytosol. ATP:D-glucose 6-phosphotransferase, encoded by (S_latissima_F_contig617_13978_1) or (S_latissima_F_contig513_12802_1) or (S_latissima_F_contig508_12708_1) or (S_latissima_F_contig2_5917_1) or (S_latissima_F_contig754_15381_1) or (S_latissima_F_contig108_668_1).
Subsystem: trehalose degradation I (low osmolarity)

- D-glucopyranose + ATP → D-glucopyranose 6-phosphate + ADP + H+ in the cytosol. ATP:D-glucose 6-phosphotransferase, encoded by (S_latissima_F_contig617_13978_1) or (S_latissima_F_contig513_12802_1) or (S_latissima_F_contig508_12708_1) or (S_latissima_F_contig2_5917_1) or (S_latissima_F_contig754_15381_1) or (S_latissima_F_contig108_668_1).
- α,α-trehalose + H2O → β-D-glucopyranose + α-D-glucopyranose in the cytosol. trehalase, encoded by (S_latissima_F_contig1728_4741_1) or (S_latissima_F_contig370_10636_1) or (S_latissima_F_contig1171_1345_1) or (S_latissima_F_contig2053_6204_1) or (S_latissima_F_contig448_11889_1) or (S_latissima_F_contig448_11888_1) or (S_latissima_F_contig448_11888_1 and S_latissima_F_contig448_11889_1).
Subsystem: trehalose degradation II (cytosolic)

- D-glucopyranose + ATP → D-glucopyranose 6-phosphate + ADP + H+ in the cytosol. ATP:D-glucose 6-phosphotransferase, encoded by (S_latissima_F_contig617_13978_1) or (S_latissima_F_contig513_12802_1) or (S_latissima_F_contig508_12708_1) or (S_latissima_F_contig2_5917_1) or (S_latissima_F_contig754_15381_1) or (S_latissima_F_contig108_668_1).
- α-D-glucopyranose 1-phosphate ⇌ D-glucopyranose 6-phosphate in the cytosol. alpha-D-Glucose 1-phosphate 1,6-phosphomutase, encoded by (S_latissima_F_contig567_13413_1) or (S_latissima_F_contig631_14132_1) or (S_latissima_F_contig85_16381_1) or (S_latissima_F_contig963_17401_1) or (S_latissima_F_contig42_11440_1).
Subsystem: GDP-glucose biosynthesis

- D-glucopyranose + ATP → D-glucopyranose 6-phosphate + ADP + H+ in the cytosol. ATP:D-glucose 6-phosphotransferase, encoded by (S_latissima_F_contig617_13978_1) or (S_latissima_F_contig513_12802_1) or (S_latissima_F_contig508_12708_1) or (S_latissima_F_contig2_5917_1) or (S_latissima_F_contig754_15381_1) or (S_latissima_F_contig108_668_1).
- α-D-glucopyranose 1-phosphate ⇌ D-glucopyranose 6-phosphate in the cytosol. alpha-D-Glucose 1-phosphate 1,6-phosphomutase, encoded by (S_latissima_F_contig567_13413_1) or (S_latissima_F_contig631_14132_1) or (S_latissima_F_contig85_16381_1) or (S_latissima_F_contig963_17401_1) or (S_latissima_F_contig42_11440_1).
Subsystem: glycogen degradation II

- D-glucopyranose + ATP → D-glucopyranose 6-phosphate + ADP + H+ in the cytosol. ATP:D-glucose 6-phosphotransferase, encoded by (S_latissima_F_contig617_13978_1) or (S_latissima_F_contig513_12802_1) or (S_latissima_F_contig508_12708_1) or (S_latissima_F_contig2_5917_1) or (S_latissima_F_contig754_15381_1) or (S_latissima_F_contig108_668_1).
- α-D-glucopyranose 1-phosphate ⇌ D-glucopyranose 6-phosphate in the cytosol. alpha-D-Glucose 1-phosphate 1,6-phosphomutase, encoded by (S_latissima_F_contig567_13413_1) or (S_latissima_F_contig631_14132_1) or (S_latissima_F_contig85_16381_1) or (S_latissima_F_contig963_17401_1) or (S_latissima_F_contig42_11440_1).
Subsystem: trehalose degradation V

- D-glucono-1,5-lactone + H2O → H+ + D-gluconate in the cytosol. D-Glucono-1,5-lactone lactonohydrolase, encoded by (S_latissima_F_contig949_17221_1) or (S_latissima_F_contig1376_2796_1) or (S_latissima_F_contig89_16728_1) or (S_latissima_F_contig1376_2796_1 and S_latissima_F_contig1058_491_1) or (S_latissima_F_contig1781_4967_1) or (S_latissima_F_contig86_16474_1).
- ATP + D-gluconate → H+ + D-gluconate 6-phosphate + ADP in the cytosol. ATP:D-Gluconate 6-phosphotransferase, encoded by S_latissima_F_contig131_2351_1.
Subsystem: sorbitol biosynthesis II

- ATP + D-gluconate → H+ + D-gluconate 6-phosphate + ADP in the cytosol. ATP:D-Gluconate 6-phosphotransferase, encoded by S_latissima_F_contig131_2351_1.
Subsystem: D-gluconate degradation

- ATP + D-gluconate → H+ + D-gluconate 6-phosphate + ADP in the cytosol. ATP:D-Gluconate 6-phosphotransferase, encoded by S_latissima_F_contig131_2351_1.
Subsystem: L-idonate degradation

- D-glucono-1,5-lactone + H2O → H+ + D-gluconate in the cytosol. D-Glucono-1,5-lactone lactonohydrolase, encoded by (S_latissima_F_contig949_17221_1) or (S_latissima_F_contig1376_2796_1) or (S_latissima_F_contig89_16728_1) or (S_latissima_F_contig1376_2796_1 and S_latissima_F_contig1058_491_1) or (S_latissima_F_contig1781_4967_1) or (S_latissima_F_contig86_16474_1).
Subsystem: glucose degradation (oxidative)

- D-glucono-1,5-lactone + H2O → H+ + D-gluconate in the cytosol. D-Glucono-1,5-lactone lactonohydrolase, encoded by (S_latissima_F_contig949_17221_1) or (S_latissima_F_contig1376_2796_1) or (S_latissima_F_contig89_16728_1) or (S_latissima_F_contig1376_2796_1 and S_latissima_F_contig1058_491_1) or (S_latissima_F_contig1781_4967_1) or (S_latissima_F_contig86_16474_1).
Subsystem: L-ascorbate biosynthesis VI (engineered pathway)

- NAD(P)+ + H2O + L-glutamate ⇌ NAD(P)H + 2-oxoglutarate + ammonium + H+ in the cytosol. L-Glutamate:NAD+ oxidoreductase (deaminating), encoded by (S_latissima_F_contig68_14603_1 and S_latissima_F_contig147_3394_1) or (S_latissima_F_contig131_2349_1).
- succinate semialdehyde + H2O + NAD+ → succinate + NADH + 2 H+ in the cytosol. Succinate-semialdehyde:NAD+ oxidoreductase, encoded by S_latissima_F_contig1707_4655_1.
Subsystem: GABA shunt

- NAD(P)+ + H2O + L-glutamate ⇌ NAD(P)H + 2-oxoglutarate + ammonium + H+ in the cytosol. L-Glutamate:NAD+ oxidoreductase (deaminating), encoded by (S_latissima_F_contig68_14603_1 and S_latissima_F_contig147_3394_1) or (S_latissima_F_contig131_2349_1).
Subsystem: L-glutamate degradation X

- NAD(P)+ + H2O + L-glutamate ⇌ NAD(P)H + 2-oxoglutarate + ammonium + H+ in the cytosol. L-Glutamate:NAD+ oxidoreductase (deaminating), encoded by (S_latissima_F_contig68_14603_1 and S_latissima_F_contig147_3394_1) or (S_latissima_F_contig131_2349_1).
Subsystem: L-glutamate biosynthesis II

- H2O + L-glutamate + NAD+ ⇌ 2-oxoglutarate + ammonium + NADH + H+ in the cytosol. L-Glutamate:NAD+ oxidoreductase (deaminating), encoded by (S_latissima_F_contig68_14603_1 and S_latissima_F_contig147_3394_1) or (S_latissima_F_contig131_2349_1).
- (R)-2-hydroxyglutarate + NAD+ ⇌ 2-oxoglutarate + NADH + H+ in the cytosol. KETOGLUTREDUCT-RXN, encoded by (S_latissima_F_contig212_6485_1) or (S_latissima_F_contig1925_5608_1) or (S_latissima_F_contig119_1490_1) or (S_latissima_F_contig25_7849_1) or (S_latissima_F_contig212_6485_1 and S_latissima_F_contig119_1490_1).
Subsystem: L-glutamate degradation XI (reductive Stickland reaction)

- H2O + L-glutamate + NAD+ ⇌ 2-oxoglutarate + ammonium + NADH + H+ in the cytosol. L-Glutamate:NAD+ oxidoreductase (deaminating), encoded by (S_latissima_F_contig68_14603_1 and S_latissima_F_contig147_3394_1) or (S_latissima_F_contig131_2349_1).
Subsystem: L-glutamate degradation I

- H2O + L-glutamate + NAD+ ⇌ 2-oxoglutarate + ammonium + NADH + H+ in the cytosol. L-Glutamate:NAD+ oxidoreductase (deaminating), encoded by (S_latissima_F_contig68_14603_1 and S_latissima_F_contig147_3394_1) or (S_latissima_F_contig131_2349_1).
Subsystem: ethene biosynthesis IV (engineered)

- H2O + L-glutamate + NAD+ ⇌ 2-oxoglutarate + ammonium + NADH + H+ in the cytosol. L-Glutamate:NAD+ oxidoreductase (deaminating), encoded by (S_latissima_F_contig68_14603_1 and S_latissima_F_contig147_3394_1) or (S_latissima_F_contig131_2349_1).
Subsystem: 4-aminobutanoate degradation V

- N-formimino-L-glutamate + a tetrahydrofolate → 5-formimidoyltetrahydrofolate + L-glutamate in the cytosol. 5-Formiminotetrahydrofolate:L-glutamate N-formiminotransferase, encoded by predicted_SJ19600_vs_S-latissima_F_contig1124.
- a 5,10-methenyltetrahydrofolate + H2O ⇌ an N10-formyltetrahydrofolate + H+ in the cytosol. 5,10-Methenyltetrahydrofolate 5-hydrolase(decyclizing), encoded by (S_latissima_F_contig464_12112_1) or (S_latissima_F_contig401_11154_1) or (S_latissima_F_contig176_4858_1) or (S_latissima_F_contig464_12112_1 and S_latissima_F_contig401_11154_1 and S_latissima_F_contig401_11155_1 and S_latissima_F_contig200_5989_1).
Subsystem: L-histidine degradation III

- 2 a reduced ferredoxin [iron-sulfur] cluster + 2 H+ + 2-oxoglutarate + L-glutamine → 2 L-glutamate + 2 an oxidized ferredoxin [iron-sulfur] cluster in the cytosol. L-glutamate:ferredoxin oxidoreductase (transaminating), encoded by (S_latissima_F_contig125_1902_1) or (S_latissima_F_contig617_13980_1) or (S_latissima_F_contig640_14211_1) or (S_latissima_F_contig868_16542_1).
- succinate semialdehyde + H2O + NAD+ → succinate + NADH + 2 H+ in the cytosol. Succinate-semialdehyde:NAD+ oxidoreductase, encoded by S_latissima_F_contig1707_4655_1.
Subsystem: PWY-8346

- 2 a reduced ferredoxin [iron-sulfur] cluster + 2 H+ + 2-oxoglutarate + L-glutamine → 2 L-glutamate + 2 an oxidized ferredoxin [iron-sulfur] cluster in the cytosol. L-glutamate:ferredoxin oxidoreductase (transaminating), encoded by (S_latissima_F_contig125_1902_1) or (S_latissima_F_contig617_13980_1) or (S_latissima_F_contig640_14211_1) or (S_latissima_F_contig868_16542_1).
Subsystem: L-glutamate biosynthesis V

- 2 a reduced ferredoxin [iron-sulfur] cluster + 2 H+ + 2-oxoglutarate + L-glutamine → 2 L-glutamate + 2 an oxidized ferredoxin [iron-sulfur] cluster in the cytosol. L-glutamate:ferredoxin oxidoreductase (transaminating), encoded by (S_latissima_F_contig125_1902_1) or (S_latissima_F_contig617_13980_1) or (S_latissima_F_contig640_14211_1) or (S_latissima_F_contig868_16542_1).
- ammonium + L-glutamate + ATP → H+ + L-glutamine + ADP + phosphate in the cytosol. L-Glutamate:ammonia ligase (ADP-forming), encoded by (S_latissima_F_contig789_15768_1) or (S_latissima_F_contig665_14410_1) or (S_latissima_F_contig345_10209_1) or (S_latissima_F_contig178_4943_1) or (S_latissima_F_contig665_14410_1 and S_latissima_F_contig178_4943_1).
Subsystem: ammonia assimilation cycle II

- L-glutamine + 2-oxoglutarate + NADH + H+ → 2 L-glutamate + NAD+ in the cytosol. L-glutamate:NAD+ oxidoreductase (transaminating), encoded by (S_latissima_F_contig125_1902_1) or (S_latissima_F_contig617_13980_1) or (S_latissima_F_contig640_14211_1) or (S_latissima_F_contig617_13980_1 and S_latissima_F_contig640_14211_1).
Subsystem: L-glutamate biosynthesis IV

- L-glutamine + 2-oxoglutarate + NADH + H+ → 2 L-glutamate + NAD+ in the cytosol. L-glutamate:NAD+ oxidoreductase (transaminating), encoded by (S_latissima_F_contig125_1902_1) or (S_latissima_F_contig617_13980_1) or (S_latissima_F_contig640_14211_1) or (S_latissima_F_contig617_13980_1 and S_latissima_F_contig640_14211_1).
- ammonium + L-glutamate + ATP → H+ + L-glutamine + ADP + phosphate in the cytosol. L-Glutamate:ammonia ligase (ADP-forming), encoded by (S_latissima_F_contig789_15768_1) or (S_latissima_F_contig665_14410_1) or (S_latissima_F_contig345_10209_1) or (S_latissima_F_contig178_4943_1) or (S_latissima_F_contig665_14410_1 and S_latissima_F_contig178_4943_1).
Subsystem: ammonia assimilation cycle I

- L-glutamine + 2-oxoglutarate + NADPH + H+ → 2 L-glutamate + NADP+ in the cytosol. L-Glutamate:NADP+ oxidoreductase (transaminating), encoded by (S_latissima_F_contig125_1902_1) or (S_latissima_F_contig640_14211_1) or (S_latissima_F_contig617_13980_1) or (S_latissima_F_contig617_13980_1 and S_latissima_F_contig640_14211_1).
Subsystem: L-glutamine degradation II

- ammonium + L-glutamate + ATP → H+ + L-glutamine + ADP + phosphate in the cytosol. L-Glutamate:ammonia ligase (ADP-forming), encoded by (S_latissima_F_contig789_15768_1) or (S_latissima_F_contig665_14410_1) or (S_latissima_F_contig345_10209_1) or (S_latissima_F_contig178_4943_1) or (S_latissima_F_contig665_14410_1 and S_latissima_F_contig178_4943_1).
Subsystem: L-aspartate degradation III (anaerobic)

- ammonium + L-glutamate + ATP → H+ + L-glutamine + ADP + phosphate in the cytosol. L-Glutamate:ammonia ligase (ADP-forming), encoded by (S_latissima_F_contig789_15768_1) or (S_latissima_F_contig665_14410_1) or (S_latissima_F_contig345_10209_1) or (S_latissima_F_contig178_4943_1) or (S_latissima_F_contig665_14410_1 and S_latissima_F_contig178_4943_1).
Subsystem: ammonia assimilation cycle III

- ammonium + L-glutamate + ATP → H+ + L-glutamine + ADP + phosphate in the cytosol. L-Glutamate:ammonia ligase (ADP-forming), encoded by (S_latissima_F_contig789_15768_1) or (S_latissima_F_contig665_14410_1) or (S_latissima_F_contig345_10209_1) or (S_latissima_F_contig178_4943_1) or (S_latissima_F_contig665_14410_1 and S_latissima_F_contig178_4943_1).
Subsystem: L-aspartate degradation II (aerobic)

- ammonium + L-glutamate + ATP → H+ + L-glutamine + ADP + phosphate in the cytosol. L-Glutamate:ammonia ligase (ADP-forming), encoded by (S_latissima_F_contig789_15768_1) or (S_latissima_F_contig665_14410_1) or (S_latissima_F_contig345_10209_1) or (S_latissima_F_contig178_4943_1) or (S_latissima_F_contig665_14410_1 and S_latissima_F_contig178_4943_1).
Subsystem: L-glutamine biosynthesis I

- L-glutamate + L-cysteine + ATP → γ-L-glutamyl-L-cysteine + ADP + phosphate + H+ in the cytosol. L-Glutamate:L-cysteine gamma-ligase (ADP-forming), encoded by (S_latissima_F_contig1329_2471_1) or (S_latissima_F_contig126_1972_1 and S_latissima_F_contig1329_2471_1) or (S_latissima_F_contig126_1972_1).
- glycine + γ-L-glutamyl-L-cysteine + ATP → H+ + glutathione + ADP + phosphate in the cytosol. gamma-L-Glutamyl-L-cysteine:glycine ligase (ADP-forming), encoded by predicted_SJ10036_vs_S-latissima_F_contig1491;predicted_Ec_18_004530_1_vs_S-latissima_F_contig1491;predicted_E_crouaniorum_2c_M_contig24_7165_1_vs_S-latissima_F_contig1491;predicted_D_dichotoma_M_contig92_19932_1_vs_S-latissima_F_contig1491;predicted_UNPIN0206CG0170_vs_S-latissima_F_contig1491;predicted_F_serratus_M_contig949_20820_1_vs_S-latissima_F_contig1491;predicted_D_herbacea_M_contig230_6266_1_vs_S-latissima_F_contig1491;predicted_P_littoralis_Contig152_9_1_vs_S-latissima_F_contig1491;predicted_Ecto_sp6_S_contig24_7364_1_vs_S-latissima_F_contig1491;predicted_P_lacustris_contig105_474_1_vs_S-latissima_F_contig1491;predicted_A_nodosum_M_contig296_2_1_vs_S-latissima_F_contig1491;predicted_E_siliculosus_1a_M_contig72_15429_1_vs_S-latissima_F_contig1491.
Subsystem: glutathione biosynthesis

- L-glutamate + L-cysteine + ATP → γ-L-glutamyl-L-cysteine + ADP + phosphate + H+ in the cytosol. L-Glutamate:L-cysteine gamma-ligase (ADP-forming), encoded by (S_latissima_F_contig1329_2471_1) or (S_latissima_F_contig126_1972_1 and S_latissima_F_contig1329_2471_1) or (S_latissima_F_contig126_1972_1).
Subsystem: homoglutathione biosynthesis

- L-glutamate + L-cysteine + ATP → γ-L-glutamyl-L-cysteine + ADP + phosphate + H+ in the cytosol. L-Glutamate:L-cysteine gamma-ligase (ADP-forming), encoded by (S_latissima_F_contig1329_2471_1) or (S_latissima_F_contig126_1972_1 and S_latissima_F_contig1329_2471_1) or (S_latissima_F_contig126_1972_1).
Subsystem: ergothioneine biosynthesis I (bacteria)

- L-glutamate + H2O + NADP+ ⇌ NADPH + H+ + ammonium + 2-oxoglutarate in the cytosol. L-Glutamate:NADP+ oxidoreductase (deaminating), encoded by (S_latissima_F_contig68_14603_1) or (S_latissima_F_contig147_3394_1) or (S_latissima_F_contig68_14603_1 and S_latissima_F_contig147_3394_1) or (S_latissima_F_contig131_2349_1).
Subsystem: L-glutamate biosynthesis III

- glycerol + ATP ⇌ H+ + sn-glycerol 3-phosphate + ADP in the cytosol. ATP:glycerol 3-phosphotransferase, encoded by S_latissima_F_contig1038_347_1.
- an electron-transfer quinone + sn-glycerol 3-phosphate → an electron-transfer quinol + glycerone phosphate in the cytosol. DL-glycerol 3-phosphate oxidase (misleading), encoded by (S_latissima_F_contig1333_2504_1) or (S_latissima_F_contig1085_689_1) or (S_latissima_F_contig283_8831_1) or (S_latissima_F_contig25_7849_1) or (S_latissima_F_contig988_17586_1 and S_latissima_F_contig988_17587_1).
Subsystem: glycerol degradation I

- dihydroxyacetone + ATP → H+ + glycerone phosphate + ADP in the cytosol. ATP:glycerone phosphotransferase, encoded by S_latissima_F_contig714_15008_1.
Subsystem: glycerol degradation II

- glycolate + NAD+ ⇌ H+ + NADH + glyoxylate in the cytosol. Glycolate:NAD+ oxidoreductase, encoded by (S_latissima_F_contig352_10322_1) or (S_latissima_F_contig570_13469_1).
- acetyl-CoA + H2O + glyoxylate → H+ + (S)-malate + CoA in the cytosol. L-Malate glyoxylate-lyase (CoA-acetylating), encoded by S_latissima_F_contig962_17390_1.
Subsystem: D-xylose degradation IV

- glycolate + NAD+ ⇌ H+ + NADH + glyoxylate in the cytosol. Glycolate:NAD+ oxidoreductase, encoded by (S_latissima_F_contig352_10322_1) or (S_latissima_F_contig570_13469_1).
- acetyl-CoA + H2O + glyoxylate → H+ + (S)-malate + CoA in the cytosol. L-Malate glyoxylate-lyase (CoA-acetylating), encoded by S_latissima_F_contig962_17390_1.
Subsystem: L-arabinose degradation IV

- an oxidized electron carrier + glycolate → a reduced two electron carrier + glyoxylate in the cytosol. glycolate dehydrogenase, encoded by S_latissima_F_contig2023_6091_1.
- acetyl-CoA + H2O + glyoxylate → H+ + (S)-malate + CoA in the cytosol. L-Malate glyoxylate-lyase (CoA-acetylating), encoded by S_latissima_F_contig962_17390_1.
Subsystem: glycolate and glyoxylate degradation II

- an oxidized electron carrier + glycolate → a reduced two electron carrier + glyoxylate in the cytosol. glycolate dehydrogenase, encoded by S_latissima_F_contig2023_6091_1.
Subsystem: glycolate and glyoxylate degradation I

- an oxidized electron carrier + glycolate → a reduced two electron carrier + glyoxylate in the cytosol. glycolate dehydrogenase, encoded by S_latissima_F_contig2023_6091_1.
Subsystem: glycolate and glyoxylate degradation III

- a glycerophosphodiester + H2O → an alcohol + sn-glycerol 3-phosphate + H+ in the cytosol. GLYCPDIESTER-RXN, encoded by (S_latissima_F_contig1532_3736_1 and S_latissima_F_contig1532_3737_1) or (S_latissima_F_contig428_11578_1) or (S_latissima_F_contig490_12420_1) or (S_latissima_F_contig1532_3736_1 and S_latissima_F_contig1532_3737_1 and S_latissima_F_contig428_11578_1) or (S_latissima_F_contig678_14585_1) or (S_latissima_F_contig45_11928_1) or (S_latissima_F_contig490_12421_1).
- an electron-transfer quinone + sn-glycerol 3-phosphate → an electron-transfer quinol + glycerone phosphate in the cytosol. DL-glycerol 3-phosphate oxidase (misleading), encoded by (S_latissima_F_contig1333_2504_1) or (S_latissima_F_contig1085_689_1) or (S_latissima_F_contig283_8831_1) or (S_latissima_F_contig25_7849_1) or (S_latissima_F_contig988_17586_1 and S_latissima_F_contig988_17587_1).
Subsystem: glycerophosphodiester degradation

- L-serine + a tetrahydrofolate ⇌ glycine + a 5,10-methylenetetrahydrofolate + H2O in the cytosol. 5,10-Methylenetetrahydrofolate:glycine hydroxymethyltransferase, encoded by (S_latissima_F_contig235_7342_1) or (S_latissima_F_contig412_11337_1) or (S_latissima_F_contig62_14007_1).
Subsystem: glycine biosynthesis I